Pathway: Streptomycin biosynthesis - Sphingomonas sanguinis
KEGG pathway ssag00521
Organism: Sphingomonas sanguinis (Prokaryotes > Bacteria > Alphaproteobacteria > Sphingomonas)
Genes are placed on KEGG's reference pathway by orthology. The organism may not use every step.
Class: Metabolism > Biosynthesis of other secondary metabolites

Streptomycin is an aminocyclitol-aminoglycoside antibiotic produced by Streptomyces griseus. Streptomycin consists of aminocyclitol (streptidine), 6-deoxyhexose (streptose), and N-methyl-L-glucosamine moieties, which are formed by independent biosynthetic pathways. All of the moieties are derived from D-glucose. The streptidine moiety is synthesized via myo-inositol, which is then oxidized at C-1 and transaminated to give scyllo-inosamine. After phosphorylation, the compound is transamidinated by arginine. The same procedure is repeated at the C-3 position. The streptose moiety is made from D-glucose via a dTDP-glucose pathway. The exact biosynthetic route for the N-methyl-L-glucosamine moiety is unknown, though the biosynthetic gene cluster have been proposed.

dTDP-L-Rha biosynthesis, Glc-1P => dTDP-L-Rha (module M00793, complete in this genome):
1) D-Glucose 1-phosphate => dTDP-glucose. dTTP + D-Glucose 1-phosphate <=> Diphosphate + dTDP-glucose (R02328, EC 2.7.7.24). Catalysed by glucose-1-phosphate thymidylyltransferase: rfbA (KV697_19900).
2) dTDP-glucose => dTDP-4-oxo-6-deoxy-D-glucose. dTDP-glucose <=> dTDP-4-oxo-6-deoxy-D-glucose + H2O (R06513, EC 4.2.1.46). Catalysed by dTDP-glucose 4,6-dehydratase: rfbB (KV697_19890).
3) dTDP-4-oxo-6-deoxy-D-glucose <=> dTDP-4-dehydro-beta-L-rhamnose (R06514, EC 5.1.3.13). Catalysed by dTDP-4-dehydrorhamnose 3,5-epimerase: rfbC (KV697_19885).
4) dTDP-4-dehydro-beta-L-rhamnose => dTDP-L-rhamnose. dTDP-L-rhamnose + NADP+ <=> dTDP-4-dehydro-beta-L-rhamnose + NADPH + H+ (R02777, EC 1.1.1.133). Catalysed by dTDP-4-dehydrorhamnose reductase: rfbD (KV697_19895).

Further reactions:
- D-Glucose 1-phosphate <=> D-Glucose 6-phosphate (R08639, EC 5.4.2.2). Catalysed by phosphoglucomutase: KV697_15770.
- D-Glucose 6-phosphate <=> 1D-myo-Inositol 3-phosphate (R07324, EC 5.5.1.4). Catalysed by myo-inositol-1-phosphate synthase: KV697_19520.
- 1D-myo-Inositol 3-phosphate => myo-Inositol. 1D-myo-Inositol 3-phosphate + H2O <=> myo-Inositol + Orthophosphate (R01187, EC 3.1.3.25). Catalysed by myo-inositol-1(or 4)-monophosphatase: KV697_04190, KV697_07645.
- D-Glucose => D-Glucose 6-phosphate. ATP + D-Glucose <=> ADP + D-Glucose 6-phosphate (R00299, EC 2.7.1.2). Catalysed by glucokinase: glk (KV697_03480).

Modules complete in this genome:
- dTDP-L-Rha biosynthesis, Glc-1P => dTDP-L-Rha (M00793)
